A KEGG organism pathway
Organism: Portunus trituberculatus (swimming crab) (Eukaryotes > Animals > other Arthropods > Crustaceans)
The steps and any description are KEGG's general ones. This genome's genes are matched to them by orthology.

Genes
- 123506840: putative N-acetylated-alpha-linked acidic dipeptidase isoform X1 [K14592; EC 3.4.17.21]
- 123508856: glutamate carboxypeptidase 2-like [K14592; EC 3.4.17.21]
- 123509584: proton-coupled folate transporter-like isoform X1 [K14613]
- Mthfs (123512802): 5-formyltetrahydrofolate cyclo-ligase-like [K01934; EC 6.3.3.2]
- pug (123517529): C-1-tetrahydrofolate synthase, cytoplasmic-like isoform X1 [K00288; EC 1.5.1.5, 3.5.4.9, 6.3.4.3]
- 123503654: methylenetetrahydrofolate reductase-like [K25004; EC 1.5.1.53]
- 123499699: multidrug resistance-associated protein 1-like isoform X1 [K05667]
- 123519267: LOW QUALITY PROTEIN: multidrug resistance-associated protein 1-like [K05667]
- 123512740: LOW QUALITY PROTEIN: ATP-binding cassette sub-family C member 12-like [K05668]
- 123517119: multidrug resistance-associated protein 5-like isoform X1 [K05668]
- 123499818: multidrug resistance-associated protein 1-like isoform X1 [K05665; EC 7.6.2.3]
- 123505886: ATP-binding cassette sub-family C member 3-like isoform X1 [K05666]
- E23 (123505539): ABC transporter G family member 21-like isoform X1 [K05681]
- 123507637: folylpolyglutamate synthase, mitochondrial-like [K01930; EC 6.3.2.17]
- Dhfr (123519881): dihydrofolate reductase-like isoform X1 [K00287; EC 1.5.1.3]
- 123509152: serine hydroxymethyltransferase-like [K00600; EC 2.1.2.1]
- 123520228: serine hydroxymethyltransferase, mitochondrial-like isoform X1 [K00600; EC 2.1.2.1]
- 123513660: thymidylate synthase-like isoform X1 [K00560; EC 2.1.1.45]
- 123514240: ATP-binding cassette sub-family C member 4-like isoform X1 [K05673]
- 123516005: ATP-binding cassette sub-family C member 4-like isoform X1 [K05673]
- 123504931: organic cation transporter protein-like isoform X1 [K08203]
- 123508884: solute carrier family 22 member 6-like [K08203]
- 123516747: organic cation transporter protein-like [K08203]
- 123516749: solute carrier family 22 member 20-like [K08203]
- 123517010: organic cation transporter protein-like isoform X1 [K08203]
- 123504391: S-methylmethionine--homocysteine S-methyltransferase BHMT2-like isoform X1 [K00544; EC 2.1.1.5]
- 123504392: betaine--homocysteine S-methyltransferase 1-like [K00544; EC 2.1.1.5]
- 123504421: S-methylmethionine--homocysteine S-methyltransferase BHMT2-like [K00544; EC 2.1.1.5]
- 123512443: betaine--homocysteine S-methyltransferase 1-like [K00544; EC 2.1.1.5]
- 123505602: homocysteine S-methyltransferase YbgG-like isoform X1 [K00547; EC 2.1.1.10]
- 123518654: methionine synthase-like isoform X1 [K00548; EC 2.1.1.13]

The pathway described above: Folate transport and metabolism - Portunus trituberculatus (swimming crab)
KEGG pathway ptru04981
Class: Organismal Systems > Digestive system
